# Multi-process regulation > Programmed Cell Death (PCD) system > PCD regulatory protein (LSD/LOL)

Organism: Zostera marina
Source: MapMan bin assignment (PLAZA 5.0)

Genes assigned to this bin (3):
- Zosma06g03400
- Zosma256g00090
- Zosma03g34750

Identifier: 27.2.1
Parent bin: Multi-process regulation > Programmed Cell Death (PCD) system
